L-tryptophan biosynthesis in Methanosarcina vacuolata Z-761

Class: Amino-acid biosynthesis. Proteins placed by automatic annotation (unreviewed entries).

Sub-pathway: L-tryptophan from chorismate
Step 1 of 5: anthranilate synthase (EC 4.1.3.27). Genes: trpE (MSVAZ_2118, A0A0E3Q6I4)
  chorismate + L-glutamine = anthranilate + pyruvate + L-glutamate + H(+) [RHEA:21732]
Step 2 of 5: anthranilate phosphoribosyltransferase (EC 2.4.2.18). Genes: trpD (MSVAZ_2120, A0A0E3Q4N7)
  N-(5-phospho-beta-D-ribosyl)anthranilate + diphosphate = 5-phospho-alpha-D-ribose 1-diphosphate + anthranilate [RHEA:11768]
Step 3 of 5: phosphoribosylanthranilate isomerase (EC 5.3.1.24). Genes: trpF (MSVAZ_2119, A0A0E3Q6F7)
  N-(5-phospho-beta-D-ribosyl)anthranilate = 1-(2-carboxyphenylamino)-1-deoxy-D-ribulose 5-phosphate [RHEA:21540]
Step 4 of 5: indole-3-glycerol-phosphate synthase (EC 4.1.1.48). Genes: trpC (MSVAZ_2123, A0A0E3Q748)
  1-(2-carboxyphenylamino)-1-deoxy-D-ribulose 5-phosphate + H(+) = (1S,2R)-1-C-(indol-3-yl)glycerol 3-phosphate + CO2 + H2O [RHEA:23476]
Step 5 of 5: tryptophan synthase (EC 4.2.1.20). Genes: trpB (MSVAZ_2122, A0A0E3LHJ7), trpB (MSVAZ_2168, A0A0E3Q6M0), trpA (MSVAZ_2121, A0A0E3Q6M6)
  (1S,2R)-1-C-(indol-3-yl)glycerol 3-phosphate + L-serine = D-glyceraldehyde 3-phosphate + L-tryptophan + H2O [RHEA:10532]
